Organism: Tursiops truncatus. Proteins placed by automatic annotation (unreviewed entries).

Sub-pathway: UMP from uridine
Step 1 of 1: uridine/cytidine kinase (EC 2.7.1.48). Genes: UCK2 (A0A2U4BCU1), UCK1 (A0A6J3RJ42)
  uridine + ATP = UMP + ADP + H(+) [RHEA:16825]
  cytidine + ATP = CMP + ADP + H(+) [RHEA:24674]
Step 1 of 1: uridine/cytidine kinase (EC 2.7.1.48). Genes: UCK2 (A0A6J3RAN0), UCK1 (A0A6J3RJE4)
  cytidine + ATP = CMP + ADP + H(+) [RHEA:24674]
  uridine + ATP = UMP + ADP + H(+) [RHEA:16825]

Sub-pathway: uracil from uridine (phosphorylase route)
Step 1 of 1: uridine phosphorylase (EC 2.4.2.3); pyrimidine-nucleoside phosphorylase (EC 2.4.2.2). Genes: UPP1 (A0A6J3RVR7)
  uridine + phosphate = alpha-D-ribose 1-phosphate + uracil [RHEA:24388]
Step 1 of 1: uridine phosphorylase (EC 2.4.2.3); pyrimidine-nucleoside phosphorylase (EC 2.4.2.2). Genes: UPP2 (A0A2U4AAE0)
  uridine + phosphate = alpha-D-ribose 1-phosphate + uracil [RHEA:24388]
  2'-deoxyuridine + phosphate = 2-deoxy-alpha-D-ribose 1-phosphate + uracil [RHEA:22824]

Pathway: UMP biosynthesis via salvage pathway (pyrimidine metabolism) in Tursiops truncatus.
